# Xylene degradation - Lysobacter soyae
KEGG pathway lsy00622
Organism: Lysobacter soyae (Prokaryotes > Bacteria > other Gammaproteobacteria > Lysobacter)
Genes are placed on KEGG's reference pathway by orthology. The organism may not use every step.
Only part of this genome's gene assignments is listed here.
Class: Metabolism > Xenobiotics biodegradation and metabolism

Reactions
- 2-Hydroxy-2,4-pentadienoate => 4-Hydroxy-2-oxopentanoate. 2-Hydroxy-2,4-pentadienoate + H2O <=> 4-Hydroxy-2-oxopentanoate (R02601, EC 4.2.1.80). Catalysed by 2-oxopent-4-enoate/cis-2-oxohex-4-enoate hydratase: dmpE (H8L67_00470).
- 4-Hydroxy-2-oxopentanoate => Pyruvate + Acetaldehyde. Acetaldehyde + Pyruvate <=> 4-Hydroxy-2-oxopentanoate (R00750, EC 4.1.3.39). Catalysed by 4-hydroxy-2-oxovalerate/4-hydroxy-2-oxohexanoate aldolase: dmpG (H8L67_00480).
- Acetaldehyde <=> Acetyl-CoA. Acetaldehyde + CoA + NAD+ <=> Acetyl-CoA + NADH + H+ (R00228, EC 1.2.1.10). Catalysed by acetaldehyde/propanal dehydrogenase: H8L67_00475.
- 2-Oxo-5-methyl-cis-muconate => 2-Hydroxy-cis-hex-2,4-dienoate. 2-Oxo-5-methyl-cis-muconate <=> 2-Hydroxy-cis-hex-2,4-dienoate + CO2 (R05374, EC 4.1.1.77). Catalysed by 2-oxo-3-hexenedioate decarboxylase: dmpH (H8L67_00485).
- 2-Hydroxy-cis-hex-2,4-dienoate => 4-Hydroxy-2-oxohexanoic acid. 2-Hydroxy-cis-hex-2,4-dienoate + H2O <=> 4-Hydroxy-2-oxohexanoic acid (R05864, EC 4.2.1.132). Catalysed by 2-oxopent-4-enoate/cis-2-oxohex-4-enoate hydratase: dmpE.
- 4-Hydroxy-2-oxohexanoic acid => Pyruvate + Propanal. Propanal + Pyruvate <=> 4-Hydroxy-2-oxohexanoic acid (R05298, EC 4.1.3.43). Catalysed by 4-hydroxy-2-oxovalerate/4-hydroxy-2-oxohexanoate aldolase: dmpG.
- Propanal <=> Propanoyl-CoA. Propanal + NAD+ + CoA <=> Propanoyl-CoA + NADH + H+ (R09097, EC 1.2.1.87). Catalysed by acetaldehyde/propanal dehydrogenase: H8L67_00475.
